UMP biosynthesis via de novo pathway in Tepidanaerobacter acetatoxydans Re1

Class: Pyrimidine metabolism. Proteins placed by automatic annotation (unreviewed entries).

Sub-pathway: (S)-dihydroorotate from bicarbonate
Step 1 of 3: carbamoyl-phosphate synthase (glutamine-hydrolyzing) (EC 6.3.5.5); carbamoyl-phosphate synthase (ammonia) (EC 6.3.4.16). Genes: pyrAB (TEPIRE1_2653, F4LTW9)
  hydrogencarbonate + L-glutamine + 2 ATP + H2O = carbamoyl phosphate + L-glutamate + 2 ADP + phosphate + 2 H(+) [RHEA:18633]
  hydrogencarbonate + NH4(+) + 2 ATP = carbamoyl phosphate + 2 ADP + phosphate + 2 H(+) [RHEA:18029]
Step 2 of 3: aspartate carbamoyltransferase (EC 2.1.3.2). Genes: pyrB (TEPIRE1_2655, F4LTX1)
  carbamoyl phosphate + L-aspartate = N-carbamoyl-L-aspartate + phosphate + H(+) [RHEA:20013]
Step 3 of 3: dihydroorotase (EC 3.5.2.3). Genes: pyrC (TEPIRE1_2654, F4LTX0)
  (S)-dihydroorotate + H2O = N-carbamoyl-L-aspartate + H(+) [RHEA:24296]

Sub-pathway: orotate from (S)-dihydroorotate (NAD(+) route)
Step 1 of 1: dihydroorotate dehydrogenase (NAD(+)) (EC 1.3.1.14). Genes: pyrD (TEPIRE1_2651, U4Q9N6)
  (S)-dihydroorotate + NAD(+) = orotate + NADH + H(+) [RHEA:13513]
  (S)-dihydroorotate + A = orotate + AH2 [RHEA:18073]

Sub-pathway: UMP from orotate
Step 1 of 2: orotate phosphoribosyltransferase (EC 2.4.2.10). Genes: pyrE (TEPIRE1_2649, L0S4Z0)
  orotidine 5'-phosphate + diphosphate = orotate + 5-phospho-alpha-D-ribose 1-diphosphate [RHEA:10380]
Step 2 of 2: orotidine-5'-phosphate decarboxylase (EC 4.1.1.23). Genes: pyrF (TEPIRE1_2650, F4LTW6)
  orotidine 5'-phosphate + H(+) = UMP + CO2 [RHEA:11596]

Not placed at a step:
Other members. Genes: pyrK (TEPIRE1_2652, F4LTW8)
